# Fatty acid degradation - Candidatus Thiothrix anitrata
KEGG pathway tani00071
Organism: Candidatus Thiothrix anitrata (Prokaryotes > Bacteria > other Gammaproteobacteria > Thiothrix)
Genes are placed on KEGG's reference pathway by orthology. The organism may not use every step.
Class: Metabolism > Lipid metabolism

[Reactions]
- trans-Hexadec-2-enoyl-CoA <=> (S)-3-Hydroxyhexadecanoyl-CoA. (S)-3-Hydroxyhexadecanoyl-CoA <=> trans-Hexadec-2-enoyl-CoA + H2O (R04738, EC 4.2.1.17). Catalysed by 3-hydroxyacyl-CoA dehydrogenase / enoyl-CoA hydratase / 3-hydroxybutyryl-CoA epimerase: J8380_09675.
- (S)-3-Hydroxyhexadecanoyl-CoA <=> 3-Oxopalmitoyl-CoA. (S)-3-Hydroxyhexadecanoyl-CoA + NAD+ <=> 3-Oxopalmitoyl-CoA + NADH + H+ (R04737, EC 1.1.1.35). Catalysed by 3-hydroxyacyl-CoA dehydrogenase / enoyl-CoA hydratase / 3-hydroxybutyryl-CoA epimerase: J8380_09675.
- trans-Tetradec-2-enoyl-CoA <=> (S)-3-Hydroxytetradecanoyl-CoA. (S)-3-Hydroxytetradecanoyl-CoA <=> trans-Tetradec-2-enoyl-CoA + H2O (R04740, EC 4.2.1.17). Catalysed by 3-hydroxyacyl-CoA dehydrogenase / enoyl-CoA hydratase / 3-hydroxybutyryl-CoA epimerase: J8380_09675.
- (S)-3-Hydroxytetradecanoyl-CoA <=> 3-Oxotetradecanoyl-CoA. (S)-3-Hydroxytetradecanoyl-CoA + NAD+ <=> 3-Oxotetradecanoyl-CoA + NADH (R04739, EC 1.1.1.35). Catalysed by 3-hydroxyacyl-CoA dehydrogenase / enoyl-CoA hydratase / 3-hydroxybutyryl-CoA epimerase: J8380_09675.
- 2-trans-Dodecenoyl-CoA <=> (S)-3-Hydroxydodecanoyl-CoA. (S)-3-Hydroxydodecanoyl-CoA <=> 2-trans-Dodecenoyl-CoA + H2O (R04170, EC 4.2.1.17). Catalysed by 3-hydroxyacyl-CoA dehydrogenase / enoyl-CoA hydratase / 3-hydroxybutyryl-CoA epimerase: J8380_09675.
- (S)-3-Hydroxydodecanoyl-CoA <=> 3-Oxododecanoyl-CoA. (S)-3-Hydroxydodecanoyl-CoA + NAD+ <=> 3-Oxododecanoyl-CoA + NADH + H+ (R04741, EC 1.1.1.35). Catalysed by 3-hydroxyacyl-CoA dehydrogenase / enoyl-CoA hydratase / 3-hydroxybutyryl-CoA epimerase: J8380_09675.
- trans-Dec-2-enoyl-CoA <=> (S)-Hydroxydecanoyl-CoA. (S)-Hydroxydecanoyl-CoA <=> trans-Dec-2-enoyl-CoA + H2O (R04744, EC 4.2.1.17). Catalysed by 3-hydroxyacyl-CoA dehydrogenase / enoyl-CoA hydratase / 3-hydroxybutyryl-CoA epimerase: J8380_09675.
- trans-Oct-2-enoyl-CoA <=> (S)-3-Hydroxyoctanoyl-CoA. (S)-3-Hydroxyoctanoyl-CoA <=> trans-Oct-2-enoyl-CoA + H2O (R04746, EC 4.2.1.17). Catalysed by 3-hydroxyacyl-CoA dehydrogenase / enoyl-CoA hydratase / 3-hydroxybutyryl-CoA epimerase: J8380_09675.
- (S)-3-Hydroxyoctanoyl-CoA <=> 3-Oxooctanoyl-CoA. (S)-3-Hydroxyoctanoyl-CoA + NAD+ <=> 3-Oxooctanoyl-CoA + NADH + H+ (R04745, EC 1.1.1.35). Catalysed by 3-hydroxyacyl-CoA dehydrogenase / enoyl-CoA hydratase / 3-hydroxybutyryl-CoA epimerase: J8380_09675.
- trans-Hex-2-enoyl-CoA <=> (S)-Hydroxyhexanoyl-CoA. (S)-Hydroxyhexanoyl-CoA <=> trans-Hex-2-enoyl-CoA + H2O (R04749, EC 4.2.1.17). Catalysed by 3-hydroxyacyl-CoA dehydrogenase / enoyl-CoA hydratase / 3-hydroxybutyryl-CoA epimerase: J8380_09675.
- (S)-Hydroxyhexanoyl-CoA <=> 3-Oxohexanoyl-CoA. (S)-Hydroxyhexanoyl-CoA + NAD+ <=> 3-Oxohexanoyl-CoA + NADH + H+ (R04748, EC 1.1.1.35). Catalysed by 3-hydroxyacyl-CoA dehydrogenase / enoyl-CoA hydratase / 3-hydroxybutyryl-CoA epimerase: J8380_09675.
- 3-Oxohexanoyl-CoA <=> Butanoyl-CoA + Acetyl-CoA. Acetyl-CoA + Butanoyl-CoA <=> CoA + 3-Oxohexanoyl-CoA (R01177, EC 2.3.1.9). Catalysed by acetyl-CoA C-acetyltransferase: J8380_14320.
- Crotonoyl-CoA <=> (S)-3-Hydroxybutanoyl-CoA. (S)-3-Hydroxybutanoyl-CoA <=> Crotonoyl-CoA + H2O (R03026, EC 4.2.1.17). Catalysed by 3-hydroxyacyl-CoA dehydrogenase / enoyl-CoA hydratase / 3-hydroxybutyryl-CoA epimerase: J8380_09675.
- (S)-3-Hydroxybutanoyl-CoA <=> Acetoacetyl-CoA. (S)-3-Hydroxybutanoyl-CoA + NAD+ <=> Acetoacetyl-CoA + NADH + H+ (R01975, EC 1.1.1.35). Catalysed by 3-hydroxyacyl-CoA dehydrogenase / enoyl-CoA hydratase / 3-hydroxybutyryl-CoA epimerase: J8380_09675.
- Acetoacetyl-CoA <=> Acetyl-CoA. 2 Acetyl-CoA <=> CoA + Acetoacetyl-CoA (R00238, EC 2.3.1.9). Catalysed by acetyl-CoA C-acetyltransferase: J8380_14320.
- (S)-3-Hydroxybutanoyl-CoA <=> (R)-3-Hydroxybutanoyl-CoA (R03276, EC 5.1.2.3). Catalysed by 3-hydroxyacyl-CoA dehydrogenase / enoyl-CoA hydratase / 3-hydroxybutyryl-CoA epimerase: J8380_09675.
- Oxidized rubredoxin => Reduced rubredoxin. 2 Reduced rubredoxin + NAD+ + H+ <=> 2 Oxidized rubredoxin + NADH (R02000, EC 1.18.1.1). Catalysed by rubredoxin---NAD+ reductase: J8380_15820.
